Salicylic acid signaling

Organism: Nymphaea colorata
Source: Plant Reactome R-NCO-6788019

Inferred computationally, by protein orthology, from the curated rice pathway; names of forms and residue numbers follow that pathway's proteins.

Parent pathway: Hormone signaling, transport, and metabolism

Steps (the source gives no order; links and order are inferred where one step's product is used by another):

1. NPR1/NH1 activated by SA and Cu2+
Reaction: Cu2+ + ST + Homologues of OsNH1/NPR1 like (OS01G0194300) => activated NPR1/NH1
Compartment: cytosol
Where:
  ST = salicylate
  Homologues of OsNH1/NPR1 like (OS01G0194300) = any of NC2G0053720, NC1G0132660
  activated NPR1/NH1 = complex of Cu2+, ST, Homologues of OsNH1/NPR1 like (OS01G0194300)
Leads to: step 2

2. Nuclear uptake of activated NPR1/NH1
Reaction: activated NPR1/NH1 [cytosol] => activated NPR1/NH1 [nucleoplasm]
Leads to: step 3

3. TGA2/4 like binds activated NPR1/NH1
Reaction: activated NPR1/NH1 + TGA2/4 like => TGA/activated NPR1
Compartment: nucleoplasm
Where:
  TGA2/4 like = any of NC1G0259880, Homologues of OS01G0859500
  Homologues of OS01G0859500 = any of NC11G0118840, NC1G0111380
  TGA/activated NPR1 = complex of activated NPR1/NH1, TGA2/4 like
Leads to: step 4

4. SSN2 binds TGA/activated NPR1
Reaction: Homologues of SSN2 (Os07g0593200) + TGA/activated NPR1 => TGA/NPR1/SSN2 complex
Compartment: nucleoplasm
Where:
  Homologues of SSN2 (Os07g0593200) = any of NC13G0025230, NC1G0064920
  TGA/NPR1/SSN2 complex = complex of TGA/activated NPR1, Homologues of SSN2 (Os07g0593200)

5. Cu2+ Salicylic acid activate NPR3/NPR4
Reaction: NC11G0119910 + Cu2+ + ST => activated NPR3/NPR4
Compartment: cytosol
Where:
  activated NPR3/NPR4 = complex of Cu2+, ST, NC11G0119910
Leads to: step 6

6. Proteasomal degradation of OsNH1/NPR1 like
Inputs: Homologues of OsNH1/NPR1 like (OS01G0194300)
Compartment: cytosol
Positive regulators: activated NPR3/NPR4

7. Transcription of ICS1(Os09g0361500)
Outputs: NC6G0256130
Compartment: nucleoplasm
Positive regulators: activated CaM/CBP60g/SARD1 complex | CPK5/Ca2+/WRKY complex
Negative regulators: activated CaM/CBP60a complex
Where:
  activated CaM/CBP60g/SARD1 complex = complex of Homologues of Os02g0177800, NC11G0244760, CaM/Ca2+
  Homologues of Os02g0177800 = any of NC3G0225900, NC4G0269910
  CaM/Ca2+ = complex of Ca2+, Ghost homologue of CaM
  activated CaM/CBP60a complex = complex of NC8G0211970, CaM/Ca2+
  CPK5/Ca2+/WRKY complex = complex of CPK5/Ca2+ complex, Homologues of Os06g0649000
  CPK5/Ca2+ complex = complex of Homologues of OS02G0685900, Ca2+
  Homologues of OS02G0685900 = any of NC9G0173440, NC2G0285470
  Homologues of Os06g0649000 = any of NC4G0199930, NC4G0199950, NC4G0199960, NC4G0199940, NC4G0199920

8. Transcription of WRKY42
Outputs: NC3G0230020
Compartment: nucleoplasm

9. Transcription of WRKY62
Outputs: Homologues of WRKY62 (Os09g0417800)
Compartment: nucleoplasm
Positive regulators: Phosphorylated WRKY 45
Where:
  Homologues of WRKY62 (Os09g0417800) = any of NC4G0199960, NC4G0199950, NC4G0199920, NC4G0199930

10. Transcription of WRKY 76
Outputs: Homologues of Os06g0649000
Compartment: nucleoplasm

11. SA binds and activates OsMPK6
Reaction: ST + NC2G0005600 => activated MPK6
Compartment: cytosol
Where:
  activated MPK6 = complex of ST, NC2G0005600

12. Homologous recombination DNA repair (BRCA2A like)
Reaction: NC10G0167870 + DNA breakage => Homologous recombination/ DNA repair
Compartment: nucleoplasm

13. Homologous recombiantion DNA repair (RAD51)
Reaction: Homologues of RAD51 (Os12g0497300) + DNA breakage => Homologous recombination/ DNA repair
Compartment: nucleoplasm
Positive regulators: salicylate
Where:
  Homologues of RAD51 (Os12g0497300) = any of NC11G0057850, NC11G0209370

Genes (25): NC10G0167870, NC11G0057850, NC11G0118840, NC11G0119910, NC11G0209370, NC11G0244760, NC13G0025230, NC1G0064920, NC1G0111380, NC1G0132660, NC1G0259880, NC2G0005600, NC2G0053720, NC2G0285470, NC3G0225900, NC3G0230020, NC4G0199920, NC4G0199930, NC4G0199940, NC4G0199950, NC4G0199960, NC4G0269910, NC6G0256130, NC8G0211970, NC9G0173440